Organism: Arabidopsis thaliana
Source: MapMan bin assignment (Mercator4 X4, Ensembl Plants 39)

Genes assigned to this bin (1):
- AT5G17070 (serine/threonine-protein phosphatase 4 regulatory subunit-like protein)

MapMan bin: Protein modification > dephosphorylation > serine/threonine protein phosphatase superfamily > PPP Fe-Zn-dependent phosphatase families > PP4 phosphatase complex > regulatory component (PP4R2L)
Identifier: 18.10.1.1.3.2
Parent bin: Protein modification > dephosphorylation > serine/threonine protein phosphatase superfamily > PPP Fe-Zn-dependent phosphatase families > PP4 phosphatase complex
